Organism: Pedobacter hiemivivus. Proteins placed by automatic annotation (unreviewed entries).

Member: enoyl-[acyl-carrier-protein] reductase (NADH) (EC 1.3.1.9); trans-2-enoyl-CoA reductase (NAD(+)) (EC 1.3.1.44). Genes: fabV (EZ444_18590, A0A4R0N0E4)
  a 2,3-saturated acyl-[ACP] + NAD(+) = a (2E)-enoyl-[ACP] + NADH + H(+) [RHEA:10240]
  a 2,3-saturated acyl-CoA + NAD(+) = a (2E)-enoyl-CoA + NADH + H(+) [RHEA:18177]
Member: beta-ketoacyl-[acyl-carrier-protein] synthase III (EC 2.3.1.180). Genes: fabH (EZ444_06890, A0A4R0NBR7), fabH (EZ444_09550, A0A4R0NDE0), fabH (EZ444_08400, A0A4U1G8U0)
  malonyl-[ACP] + acetyl-CoA + H(+) = 3-oxobutanoyl-[ACP] + CO2 + CoA [RHEA:12080]
Member: 3-oxoacyl-[acyl-carrier-protein] reductase (EC 1.1.1.100). Genes: fabG (EZ444_23095, A0A4R0MKL7)
  a (3R)-hydroxyacyl-[ACP] + NADP(+) = a 3-oxoacyl-[ACP] + NADPH + H(+) [RHEA:17397]
Member: beta-ketoacyl-[acyl-carrier-protein] synthase I (EC 2.3.1.41); beta-ketoacyl-[acyl-carrier-protein] synthase II (EC 2.3.1.179). Genes: fabF (EZ444_23380, A0A4R0MJW9), fabF (EZ444_06315, A0A4R0NB93)
  a fatty acyl-[ACP] + malonyl-[ACP] + H(+) = a 3-oxoacyl-[ACP] + holo-[ACP] + CO2 [RHEA:22836]
  (9Z)-hexadecenoyl-[ACP] + malonyl-[ACP] + H(+) = 3-oxo-(11Z)-octadecenoyl-[ACP] + holo-[ACP] + CO2 [RHEA:55040]
Other members. Genes: accB (EZ444_08395, A0A4R0NC76), acpP (EZ444_06320, A0A4U1G011)

Pathway: fatty acid biosynthesis (lipid metabolism) in Pedobacter hiemivivus.
